Biosynthesis of various siderophores - Bacillus zhangzhouensis
KEGG pathway bzh00975
Organism: Bacillus zhangzhouensis (Prokaryotes > Bacteria > Bacilli > Bacillus)
Genes are placed on KEGG's reference pathway by orthology. The organism may not use every step.
Only part of this genome's gene assignments is listed here.
Class: Metabolism > Biosynthesis of other secondary metabolites

Reactions:
* Links L-Aspartate 4-semialdehyde and L-2,4-Diaminobutanoate. L-Glutamate + L-Aspartate 4-semialdehyde <=> 2-Oxoglutarate + L-2,4-Diaminobutanoate (R06977, EC 2.6.1.76). Catalysed by diaminobutyrate-2-oxoglutarate transaminase: NF868_04845.
* Links L-2,4-Diaminobutanoate and 1,3-Diaminopropane. L-2,4-Diaminobutanoate <=> 1,3-Diaminopropane + CO2 (R07650, EC 4.1.1.86). Catalysed by L-2,4-diaminobutyrate decarboxylase: NF868_03270, NF868_04850.
* Cadaverine + FADH2 + Oxygen <=> N-Hydroxycadaverine + FAD + H2O (R13598, EC 1.14.13.-). Catalysed by putrescine/cadaverine/1,3-diaminopropane N-hydroxylase: NF868_04865.
